Organism: Achromobacter insuavis. Proteins placed by automatic annotation (unreviewed entries).

Other members. Genes: LMG26845_03499 (A0A6J5AEJ2)

Pathway: pectin degradation (glycan metabolism) in Achromobacter insuavis.
